Gut microbiome atlas model msp_0885: Propanoate metabolism
Organism: unclassified Roseburia (metagenomic species pangenome msp_0885)
9 reactions.
The model file names no subsystems; reactions are grouped by the subsystem or pathway that their identifiers have in BiGG, VMH, KEGG or MetaCyc, so a group may be only a fragment of its pathway.

reaction | equation | compartment | EC | gene rule | PMID
Propinol adenylate:CoA ligase (AMP-forming) | CoA + Propionyladenylate → AMP + Propionyl-CoA | cytosol | 6.2.1.1, 6.2.1.17 | - | -
acetyl-CoA:phosphate acetyltransferase | Phosphate + H+ + Propionyl-CoA ⇌ CoA + Propionyl phosphate | cytosol | 2.3.1.8 | - | -
ATP:acetate phosphotransferase | ADP + Propionyl phosphate → ATP + H+ + Propionate | cytosol | 2.7.2.1, 2.7.2.15 | - | -
2-oxobutanoate:ferredoxin 2-oxidoreductase (CoA-propanoylating) | CoA + 2-Oxobutyrate + 2 Oxidizedferredoxin ⇌ CO2 + 2 H+ + Propionyl-CoA + 2 Reducedferredoxin | cytosol | 1.2.7.1, 1.2.7.2 | - | -
2-Hydroxybutyrate:NAD+ oxidoreductase | NADH + H+ + 2-Oxobutyrate → NAD + 2-Hydroxybutyrate | cytosol | 1.1.1.27 | - | -
Glycerone-phosphate phospho-lyase | Glycerone-phosphate → Phosphate + H+ + 2-Oxopropanal | cytosol | 4.2.3.3 | - | -
Propanoate:CoA ligase (AMP-forming) | PPi + Propionyladenylate → ATP + H+ + Propionate | cytosol | 6.2.1.1, 6.2.1.17 | - | -
Propane-1,2-diol:NAD+ oxidoreductase | NADH + H+ + L-Lactaldehyde → NAD + 1,2-Propanediol | cytosol | 1.1.1.77 | - | -
Acetyl-CoA:formate C-acetyltransferase | CoA + 2-Oxobutyrate → Formate + Propionyl-CoA | cytosol | 2.3.1.54 | - | -